L-leucine biosynthesis in Deinococcus terrestris

Class: Amino-acid biosynthesis. Proteins placed by automatic annotation (unreviewed entries).

Sub-pathway: L-leucine from 3-methyl-2-oxobutanoate
Step 1 of 4: 2-isopropylmalate synthase (EC 2.3.3.13). Genes: leuA (F8S09_07230, A0A7X1NVC5)
  3-methyl-2-oxobutanoate + acetyl-CoA + H2O = (2S)-2-isopropylmalate + CoA + H(+) [RHEA:21524]
Step 2 of 4: 3-isopropylmalate dehydratase (EC 4.2.1.33). Genes: leuD (F8S09_07270, A0A7X1NVC3), leuC (F8S09_07265, A0A7X1NW55), leuC (F8S09_06935, A0A7X1TR63), leuD (F8S09_06940, A0A7X1TRH7)
  (2R,3S)-3-isopropylmalate = (2S)-2-isopropylmalate [RHEA:32287]
Step 3 of 4: 3-isopropylmalate dehydrogenase (EC 1.1.1.85). Genes: leuB (F8S09_07275, A0A7X1NVE3)
  (2R,3S)-3-isopropylmalate + NAD(+) = 4-methyl-2-oxopentanoate + CO2 + NADH [RHEA:32271]
